Sulfur relay system - Sander lucioperca (pikeperch)
KEGG pathway sluc04122
Organism: Sander lucioperca (pikeperch) (Eukaryotes > Animals > Fishes > other Teleostei)
Projected from a reference pathway through KEGG orthologs, so not all of it need apply to this organism.
Class: Genetic Information Processing > Folding, sorting and degradation

Interactions and regulation (reference wiring, genes placed by orthology)
- Key: -> activation, -| inhibition, => induced expression, =| repressed expression, --- binding, -+- dissociation, ..> indirect effect, -/- lost interaction, ... state change.
- nfs1 -> mpst/116043006 [TST]
- mpst/116043006 [TST] -> mocs3
- ctu1 -> ctu2
- nfs1 -> mocs3
- urm1 -> mocs3
- 116057134 [MOCS2B] --- mocs3

Genes
- 116043006: 3-mercaptopyruvate sulfurtransferase [K01011; EC 2.8.1.1, 2.8.1.2]
- mpst (116065280): 3-mercaptopyruvate sulfurtransferase [K01011; EC 2.8.1.1, 2.8.1.2]
- 116057134: molybdopterin synthase catalytic subunit [K03635; EC 2.8.1.12]
- nfs1 (116047821): cysteine desulfurase, mitochondrial [K04487; EC 2.8.1.7]
- mocs3 (116042511): adenylyltransferase and sulfurtransferase [K11996; EC 2.7.7.80, 2.8.1.11]
- urm1 (116035125): ubiquitin related modifier 1 [K12161]
- ctu1 (116050613): cytoplasmic tRNA 2-thiolation protein 1 [K14168; EC 2.7.7.-]
- ctu2 (116053619): cytoplasmic tRNA 2-thiolation protein 2 [K14169]
